Pathway: Cationic antimicrobial peptide (CAMP) resistance - Pseudomonas yamanorum
KEGG pathway pym01503
Organism: Pseudomonas yamanorum (Prokaryotes > Bacteria > other Gammaproteobacteria > Pseudomonas)
Derived from the reference map by orthology, which does not show that the pathway is active here.
Class: Human Diseases > Drug resistance: antimicrobial

Cationic antimicrobial peptides (CAMPs) play an important role in host defense against microbial infection and are key components of the innate immune response. These are found among all classes of life ranging from prokaryotes to humans. In addition to the natural peptides, thousands of synthetic variants have been produced. CAMPs weaken the integrity of the bacterial inner and outer membranes and subsequently kill bacterial cells. On the other hand, bacteria have developed a number of mechanisms against CAMPs. These resistance mechanisms include decreased affinity to CAMPs by substitution of anionic cell surface constituents with cationic molecules; biosynthesis and crosslinking of cell envelope components; external trapping mechanisms that bind or neutralize the CAMPs by direct secretion of proteins, or the release of CAMPs binding molecules from the host cell surface; membrane efflux pumps; and production of peptidases.

## Interactions and regulation (reference wiring, genes placed by orthology)
Key: -> activation, -| inhibition, => induced expression, =| repressed expression, --- binding, -+- dissociation, ..> indirect effect, -/- lost interaction, ... state change.
C18G peptide -> AK972_1329 [phoQ]
AK972_1329 [phoQ] -> AK972_1328 [phoP]
AK972_1328 [phoP] => AK972_2831 [arnC]; AK972_2830 [arnA]; AK972_2829 [arnD]; AK972_2046 [arnT]/AK972_2828 [arnT]; AK972_2827 [arnE]; AK972_2826 [arnF]
Polymyxin B (INN)/Colistin (INN) -> AK972_2784 [parS]
AK972_2784 [parS] -> AK972_2783 [parR]
AK972_2783 [parR] => AK972_2831 [arnC]; AK972_2830 [arnA]; AK972_2829 [arnD]; AK972_2046 [arnT]/AK972_2828 [arnT]; AK972_2827 [arnE]; AK972_2826 [arnF]
AK972_2972 [prtC] -| LL-37
AK972_1152 [cpxR] => AK972_5403 [amiABC]/AK972_5986 [amiABC]; AK972_4123 [ldtA_B_C_E]; AK972_4518 [degP]; AK972_5848 [dsbA]; AK972_4416 [PPIA]
AK972_1851 [acrA] group (AK972_1851 [acrA], AK972_2505 [acrA], AK972_2876 [acrA], AK972_3977 [acrA], AK972_4603 [acrA]) --- AK972_1852 [acrB] group (AK972_1852 [acrB], AK972_2504 [acrB], AK972_2877 [acrB], AK972_3978 [acrB], AK972_4604 [acrB])
the complex of AK972_1851 [acrA] group + AK972_1852 [acrB] group --- AK972_1943 [tolC]/AK972_5429 [tolC]
AK972_4710 [lpxA] -> KDO2-lipid A

## Genes
AK972_1329: Sensor protein PhoQ [K07637; EC 2.7.13.3]
AK972_1328: Transcriptional regulatory protein PhoP [K07660]
AK972_2784: Sensory histidine kinase in two-component regulatory system with RstA [K18072; EC 2.7.13.3]
AK972_2783: Transcriptional regulatory protein RstA [K18073]
AK972_2831: Polymyxin resistance protein ArnC, glycosyl transferase [K10012; EC 2.4.2.53]
AK972_2830: UDP-4-amino-4-deoxy-L-arabinose formyltransferase [K10011; EC 2.1.2.13, 1.1.1.305]
AK972_2829: Polymyxin resistance protein PmrJ, predicted deacetylase [K13014; EC 3.5.1.-]
AK972_2046: Polymyxin resistance protein ArnT, undecaprenyl phosphate-alpha-L-Ara4N transferase [K07264; EC 2.4.2.43]
AK972_2828: Polymyxin resistance protein ArnT, undecaprenyl phosphate-alpha-L-Ara4N transferase [K07264; EC 2.4.2.43]
AK972_2827: Polymyxin resistance protein PmrL, sucrose-6 phosphate hydrolase [K12962]
AK972_2826: Polymyxin resistance protein PmrM [K12963]
AK972_2972: Secreted alkaline metalloproteinase, PrtA/B/C/G like-protein [K01406; EC 3.4.24.40]
AK972_1152: DNA-binding response regulator [K07662]
AK972_5403: N-acetylmuramoyl-L-alanine amidase [K01448; EC 3.5.1.28]
AK972_5986: N-acetylmuramoyl-L-alanine amidase [K01448; EC 3.5.1.28]
AK972_4123: ErfK/YbiS/YcfS/YnhG family protein [K19236]
AK972_4518: HtrA protease/chaperone protein [K04771; EC 3.4.21.107]
AK972_5848: Periplasmic thiol:disulfide interchange protein DsbA [K03673; EC 1.8.4.15]
AK972_4416: Peptidyl-prolyl cis-trans isomerase PpiA precursor [K03767; EC 5.2.1.8]
AK972_1851: putative Co/Zn/Cd efflux system membrane fusion protein [K03585]
AK972_2505: RND efflux system, membrane fusion protein CmeA [K03585]
AK972_2876: putative Co/Zn/Cd efflux system membrane fusion protein [K03585]
AK972_3977: putative Co/Zn/Cd efflux system membrane fusion protein [K03585]
AK972_4603: RND efflux system, membrane fusion protein CmeA [K03585]
AK972_1852: Cobalt-zinc-cadmium resistance protein CzcA [K18138]
AK972_2504: RND efflux system, inner membrane transporter CmeB [K18138]
AK972_2877: RND multidrug efflux transporter [K18138]
AK972_3978: Cobalt-zinc-cadmium resistance protein CzcA [K18138]
AK972_4604: RND efflux system, inner membrane transporter CmeB [K18138]
AK972_1943: Outer membrane efflux family protein [K12340]
AK972_5429: Type I secretion outer membrane protein, TolC precursor [K12340]
AK972_4710: Acyl-[acyl-carrier-protein]--UDP-N-acetylglucosamine O-acyltransferase [K00677; EC 2.3.1.129]
AK972_1026: membrane protein, putative [K14205; EC 2.3.2.3]
